Pathway: Glycerophospholipid metabolism - Phosphitispora sp. TUW77
KEGG pathway phos00564
Organism: Phosphitispora sp. TUW77 (Prokaryotes > Bacteria > Clostridia > Phosphitispora)
Derived from the reference map by orthology, which does not show that the pathway is active here.
Only part of this genome's gene assignments is listed here.
Class: Metabolism > Lipid metabolism

[Reactions]
  CDP-diacylglycerol => Phosphatidylserine. CDP-diacylglycerol + L-Serine <=> CMP + Phosphatidylserine (R01800, EC 2.7.8.8). Catalysed by CDP-diacylglycerol---serine O-phosphatidyltransferase: pssA (ABFY19_07440).
  sn-Glycerol 3-phosphate <=> Glycerone phosphate. sn-Glycerol 3-phosphate + NAD+ <=> Glycerone phosphate + NADH + H+ (R00842, EC 1.1.1.94). Catalysed by glycerol-3-phosphate dehydrogenase (NAD(P)+): ABFY19_08035.
  sn-Glycerol 3-phosphate <=> Glycerone phosphate. sn-Glycerol 3-phosphate + NADP+ <=> Glycerone phosphate + NADPH + H+ (R00844, EC 1.1.1.94). Catalysed by glycerol-3-phosphate dehydrogenase (NAD(P)+): ABFY19_08035.
  sn-Glycerol 3-phosphate => 1-Acyl-sn-glycerol 3-phosphate. Acyl phosphate + sn-Glycerol 3-phosphate <=> 1-Acyl-sn-glycerol 3-phosphate + Orthophosphate (R12241, EC 2.3.1.275). Catalysed by acyl phosphate:glycerol-3-phosphate acyltransferase: plsY (ABFY19_08040).
  2-Acyl-sn-glycero-3-phosphoethanolamine => Phosphatidylethanolamine. Acyl-[acyl-carrier protein] + 2-Acyl-sn-glycero-3-phosphoethanolamine <=> Acyl-carrier protein + Phosphatidylethanolamine (R04864, EC 2.3.1.40). Catalysed by acyl-[acyl-carrier-protein]-phospholipid O-acyltransferase / long-chain-fatty-acid--[acyl-carrier-protein] ligase: ABFY19_13615.
  CDP-diacylglycerol => Phosphatidylglycerophosphate. CDP-diacylglycerol + sn-Glycerol 3-phosphate <=> CMP + Phosphatidylglycerophosphate (R01801, EC 2.7.8.5). Catalysed by CDP-diacylglycerol---glycerol-3-phosphate 3-phosphatidyltransferase: pgsA (ABFY19_06925).
  Phosphatidylglycerol => Cardiolipin. 2 Phosphatidylglycerol <=> Cardiolipin + Glycerol (R07390, EC 2.7.8.-). Catalysed by cardiolipin synthase A/B: cls (ABFY19_03895).

[Modules complete in this genome]
  Phosphatidylethanolamine (PE) biosynthesis, PA => PS => PE (M00093)
